MapMan bin: Amino acid metabolism > degradation > branched-chain amino acid > branched-chain alpha-keto acid dehydrogenase complex > E1 2-oxoisovalerate dehydrogenase subcomplex
Species: Vanilla planifolia
Database: MapMan bin assignment (PLAZA 5.0)
Identifier: 4.2.7.2.1
Parent bin: Amino acid metabolism > degradation > branched-chain amino acid > branched-chain alpha-keto acid dehydrogenase complex
Child terms with annotated genes: Amino acid metabolism > degradation > branched-chain amino acid > branched-chain alpha-keto acid dehydrogenase complex > E1 2-oxoisovalerate dehydrogenase subcomplex > subunit beta (1)

Amino acid metabolism > degradation > branched-chain amino acid > branched-chain alpha-keto acid dehydrogenase complex > E1 2-oxoisovalerate dehydrogenase subcomplex > subunit beta (1):
- HPP92_019523
